A KEGG organism pathway
Organism: Endozoicomonas sp. SCSIO W0465 (Prokaryotes > Bacteria > other Gammaproteobacteria > Endozoicomonas)
Projected from a reference pathway through KEGG orthologs, so not all of it need apply to this organism.

Genes
  MJO57_05175: beta-galactosidase [K01190; EC 3.2.1.23]

This pathway is Other glycan degradation - Endozoicomonas sp. SCSIO W0465.
KEGG pathway enw00511
Class: Metabolism > Glycan biosynthesis and metabolism
